Pathway: Styrene degradation - Mesorhizobium mediterraneum
KEGG pathway mmei00643
Organism: Mesorhizobium mediterraneum (Prokaryotes > Bacteria > Alphaproteobacteria > Mesorhizobium)
The steps and any description are KEGG's general ones. This genome's genes are matched to them by orthology.
Class: Metabolism > Xenobiotics biodegradation and metabolism

Reactions
Homogentisate => 4-Maleylacetoacetate. Homogentisate + Oxygen <=> 4-Maleylacetoacetate (R02519, EC 1.13.11.5). Catalysed by homogentisate 1,2-dioxygenase: hmgA (LRP31_24535).
4-Maleylacetoacetate <=> 4-Fumarylacetoacetate (R03181, EC 5.2.1.2). Catalysed by maleylacetoacetate isomerase: maiA (LRP31_18585).
4-Fumarylacetoacetate => Fumarate + Acetoacetate. Acetoacetate + Fumarate <=> 4-Fumarylacetoacetate + H2O (R01364, EC 3.7.1.2). Catalysed by fumarylacetoacetate (FAA) hydrolase: LRP31_24525.
Lactoyl-CoA => (S)-Lactate. Lactoyl-CoA + Acetate <=> (S)-Lactate + Acetyl-CoA (R05508, EC 2.8.3.1). Catalysed by propionate CoA-transferase: LRP31_11655.
Acrylonitrile => Acrylamide. Acrylamide <=> Acrylonitrile + H2O (R05379, EC 4.2.1.84). Catalysed by nitrile hydratase subunit alpha: nthA (LRP31_17505); nitrile hydratase subunit beta: nthB (LRP31_17510).
Acrylamide => Acrylic acid. Acrylic acid + Ammonia <=> Acrylamide + H2O (R05551, EC 3.5.1.4). Catalysed by amidase: LRP31_00860, LRP31_02440, LRP31_05150, LRP31_08835, LRP31_11925, LRP31_15875, LRP31_04005.
3-Vinylcatechol => 2-Hydroxy-6-oxoocta-2,4,7-trienoate. 3-Vinylcatechol + Oxygen <=> 2-Hydroxy-6-oxoocta-2,4,7-trienoate (R05404, EC 1.13.11.2). Catalysed by catechol 2,3-dioxygenase: LRP31_23120.
Phenylacetonitrile => 2-Phenylacetamide. Phenylacetonitrile + H2O <=> 2-Phenylacetamide (R07854, EC 4.2.1.84). Catalysed by nitrile hydratase subunit alpha: nthA; nitrile hydratase subunit beta: nthB.
2-Phenylacetamide => Phenylacetic acid. 2-Phenylacetamide + H2O <=> Phenylacetic acid + Ammonia (R02540, EC 3.5.1.4). Catalysed by amidase: LRP31_00860, LRP31_02440, LRP31_05150, LRP31_08835, LRP31_11925, LRP31_15875, LRP31_04005.
Phenylacetonitrile => Phenylacetic acid. Phenylacetonitrile + 2 H2O <=> Phenylacetic acid + Ammonia (R07855, EC 3.5.5.1). Catalysed by nitrilase: LRP31_00470.
